Organism: Virgibacillus halodenitrificans Bac324, genome GCF_003667805.1 (Bacilli); 15 of 15 orthologous groups of one pathway present.

- AccA, Acetyl-CoA carboxylase alpha subunit (COG0825; EC 6.4.1.2): D9778_RS07360 (WP_019378603.1, 323 aa)
- AccB, Biotin carboxyl carrier protein (COG0511): D9778_RS05025 (WP_205603330.1, 69 aa), D9778_RS05980 (WP_121615036.1, 167 aa)
- AccC, Biotin carboxylase (COG0439; EC 6.3.4.14): D9778_RS20785 (WP_121616718.1, 399 aa), D9778_RS20795 (WP_121616720.1, 406 aa)
- AccD, Acetyl-CoA carboxylase beta subunit (COG0777; EC 6.4.1.2): D9778_RS07365 (WP_121615133.1, 290 aa)
- FabD, Malonyl CoA-acyl carrier protein transacylase (COG0331; EC 2.3.1.39): D9778_RS04255 (WP_060680813.1, 312 aa)
- FabH, 3-oxoacyl-[acyl-carrier-protein] synthase III (COG0332; EC 2.3.1.41;EC 2.3.1.180): D9778_RS11015 (WP_060680605.1, 312 aa)
- FabG, 3-oxoacyl-[acyl-carrier-protein] reductase (COG1028; EC 1.1.1.100): D9778_RS00015 (WP_071649508.1, 250 aa), D9778_RS00265 (WP_019379168.1, 263 aa), D9778_RS00960 (WP_019376892.1, 250 aa), D9778_RS01060 (WP_121614662.1, 254 aa), D9778_RS02410 (WP_071649300.1, 258 aa), D9778_RS03225 (WP_077358332.1, 226 aa), D9778_RS03605 (WP_019376078.1, 256 aa), D9778_RS04260 (WP_019376504.1, 246 aa), D9778_RS04760 (WP_121614958.1, 238 aa), D9778_RS11145 (WP_121615586.1, 290 aa), D9778_RS11545 (WP_233880448.1, 253 aa), D9778_RS14455 (WP_019378837.1, 264 aa), D9778_RS15985 (WP_077358989.1, 288 aa), D9778_RS16155 (WP_121616014.1, 263 aa), D9778_RS16295 (WP_121616037.1, 251 aa), D9778_RS16330 (WP_240456663.1, 255 aa), D9778_RS17015 (WP_071649797.1, 270 aa), D9778_RS18530 (WP_121616268.1, 688 aa)
- FabA, 3-hydroxymyristoyl/3-hydroxydecanoyl-[acyl carrier protein] dehydratase (COG0764; EC 4.2.1.59): D9778_RS18085 (WP_019378015.1, 140 aa)
- FabI, Enoyl-[acyl-carrier-protein] reductase (COG0623; EC 1.3.1.9): D9778_RS14740 (WP_060680615.1, 258 aa)
- FabB, 3-oxoacyl-[acyl-carrier-protein] synthase (COG0304; EC 2.3.1.41): D9778_RS11010 (WP_060680607.1, 412 aa), D9778_RS20190 (WP_240456738.1, 401 aa)
- PaaJ, Acetyl-CoA acetyltransferase (COG0183; EC 2.3.1.9): D9778_RS02415 (WP_071649299.1, 392 aa), D9778_RS02670 (WP_060679807.1, 391 aa), D9778_RS03125 (WP_121614860.1, 386 aa), D9778_RS13640 (WP_121615813.1, 382 aa), D9778_RS17760 (WP_121616195.1, 395 aa)
- FadB, 3-hydroxyacyl-CoA dehydrogenase (COG1250; EC 1.1.1.35): D9778_RS02665 (WP_121614832.1, 799 aa), D9778_RS17210 (WP_121616139.1, 326 aa), D9778_RS17765 (WP_121616196.1, 283 aa)
- CaiD, Enoyl-CoA hydratase/carnithine racemase (COG1024; EC 4.2.1.17;EC 4.2.1.149): D9778_RS02665 (WP_121614832.1, 799 aa), D9778_RS03920 (WP_077358288.1, 252 aa), D9778_RS05030 (WP_121614971.1, 260 aa), D9778_RS07115 (WP_121615116.1, 257 aa), D9778_RS11455 (WP_121615611.1, 256 aa)
- CaiA, Acyl-CoA dehydrogenase (COG1960; EC 1.3.99.-): D9778_RS02675 (WP_121614833.1, 594 aa), D9778_RS03135 (WP_071649167.1, 398 aa), D9778_RS03140 (WP_071649166.1, 377 aa), D9778_RS05010 (WP_019378463.1, 380 aa), D9778_RS12675 (WP_121615710.1, 401 aa), D9778_RS17770 (WP_019378238.1, 378 aa), D9778_RS17775 (WP_077358828.1, 379 aa), D9778_RS19245 (WP_121616565.1, 513 aa)
- AcpP, Acyl carrier protein (COG0236): D9778_RS04265 (WP_026041346.1, 77 aa)

Pathway or system: Fatty acids biosynthesis.
